N(7)-methylguanine-tRNA biosynthesis in Donghicola tyrosinivorans

Class: tRNA modification. Proteins placed by automatic annotation (unreviewed entries).

Member: tRNA (guanine(46)-N(7))-methyltransferase (EC 2.1.1.33). Genes: trmB (CLV74_11584, A0A2T0WFZ0)
  guanosine(46) in tRNA + S-adenosyl-L-methionine = N(7)-methylguanosine(46) in tRNA + S-adenosyl-L-homocysteine [RHEA:42708]
